Flagellar assembly - Luteimonas granuli
KEGG pathway lug02040
Organism: Luteimonas granuli (Prokaryotes > Bacteria > other Gammaproteobacteria > Luteimonas)
The steps and any description are KEGG's general ones. This genome's genes are matched to them by orthology.
Only part of this genome's gene assignments is listed here.
Class: Cellular Processes > Cell motility

Genes:
  flgA (FPZ22_00525): flagellar basal body P-ring formation protein FlgA [K02386]
  flgB (FPZ22_00515): flagellar basal-body rod protein FlgB [K02387]
  flgC (FPZ22_00510): flagellar basal-body rod protein FlgC [K02388]
  flgD (FPZ22_00505): flagellar basal-body rod modification protein FlgD [K02389]
  flgG (FPZ22_00490): flagellar basal-body rod protein FlgG [K02392]
  flgH (FPZ22_00485): flagellar L-ring protein FlgH [K02393]
  FPZ22_00480: flagellar basal body P-ring protein FlgI [K02394]
  flgJ (FPZ22_00475): peptidoglycan hydrolase FlgJ [K02395]
  flgK (FPZ22_00470): flagellar hook-associated protein 1 [K02396]
  flgL (FPZ22_00465): flagellar hook-associated protein 3 FlgL [K02397]
  flgM (FPZ22_00530): negative regulator of flagellin synthesis FlgM [K02398]
  flhA (FPZ22_00335): flagellar biosynthesis protein FlhA [K02400]
  flhB (FPZ22_00340): flagellar biosynthesis protein FlhB [K02401]
  fliE (FPZ22_00410): flagellar hook-basal body complex protein FliE [K02408]
  fliF (FPZ22_00405): flagellar M-ring protein FliF [K02409]
  fliG (FPZ22_00400): flagellar motor switch protein FliG [K02410]
  fliI (FPZ22_00390): flagellum-specific ATP synthase [K02412; EC 7.4.2.8]
  fliJ (FPZ22_00385): flagellar protein FliJ [K02413]
  FPZ22_00375: flagellar basal body-associated FliL family protein [K02415]
  fliM (FPZ22_00370): flagellar motor switch protein FliM [K02416]
  fliN (FPZ22_00365): flagellar motor switch protein FliN [K02417]
  fliO (FPZ22_00360): flagellar protein FliO/FliZ [K02418]
  fliP (FPZ22_00355): flagellar biosynthesis protein FliP [K02419]
  FPZ22_00350: flagellar biosynthetic protein FliQ [K02420]
  fliR (FPZ22_00345): flagellar biosynthesis protein FliR [K02421]
  fliS (FPZ22_00445): flagellar secretion chaperone FliS [K02422]
  motD (FPZ22_00295): chemotaxis protein MotB [K02557]
  rpoD (FPZ22_08460): RNA polymerase primary sigma factor [K03086]
